# Lysosome - Bremia lactucae (lettuce downy mildew)
KEGG pathway blac04142
Organism: Bremia lactucae (lettuce downy mildew) (Eukaryotes > Protists > Stramenopiles > Oomycetes)
Genes are placed on KEGG's reference pathway by orthology. The organism may not use every step.
Only part of this genome's gene assignments is listed here.
Class: Cellular Processes > Transport and catabolism

Genes:
* CCR75_004256 (94348013): 1-phosphatidylinositol-3-phosphate 5-kinase [K00921; EC 2.7.1.150]
* CCR75_003376 (94347143): palmitoyl-protein thioesterase [K01074; EC 3.1.2.22]
* CCR75_004725 (94348482): palmitoyl-protein thioesterase [K01074; EC 3.1.2.22]
* CCR75_004288 (94348045): glucosylceramidase [K01201; EC 3.2.1.45]
* CCR75_001738 (94345510): cathepsin L [K01365; EC 3.4.22.15]
* CCR75_008639 (94352360): V-type H+-transporting ATPase subunit H [K02144]
* CCR75_000388 (94344167): V-type H+-transporting ATPase subunit A [K02145; EC 7.1.2.2]
* CCR75_006320 (94350061): V-type H+-transporting ATPase subunit B [K02147]
* CCR75_006676 (94350415): V-type H+-transporting ATPase subunit C [K02148]
* CCR75_001002 (94344778): V-type H+-transporting ATPase subunit D [K02149]
* CCR75_002905 (94346673): V-type H+-transporting ATPase subunit E [K02150]
* CCR75_006112 (94349855): V-type H+-transporting ATPase subunit e [K02153]
* CCR75_006601 (94350340): V-type H+-transporting ATPase subunit a [K02154]
* CCR75_004119 (94347880): V-type H+-transporting ATPase 16kDa proteolipid subunit [K02155]
* CCR75_004120 (94347881): V-type H+-transporting ATPase 16kDa proteolipid subunit [K02155]
* CCR75_004512 (94348269): clathrin heavy chain [K04646]
* CCR75_008606 (94352327): chloride channel 7 [K05016]
* CCR75_007408 (94351140): serine/threonine-protein kinase mTOR [K07203; EC 2.7.11.1]
* CCR75_008691 (94352412): serine/threonine-protein kinase mTOR [K07203; EC 2.7.11.1]
* CCR75_000249 (94344028): Ras-related protein Rab-7A [K07897; EC 3.6.5.2]
* CCR75_000999 (94344775): ADP-ribosylation factor-like protein 8 [K07955]
* CCR75_008598 (94352320): target of rapamycin complex subunit LST8 [K08266]
* CCR75_006462 (94350203): vesicle-associated membrane protein 7 [K08515]
* CCR75_001356 (94345131): cathepsin X [K08568; EC 3.4.18.1]
* CCR75_007691 (94351420): cathepsin X [K08568; EC 3.4.18.1]
* CCR75_001496 (94345270): MFS transporter, DHA1 family, ceroid-lipofuscinosis neuronal protein 7 [K12307]
* CCR75_004740 (94348497): MFS transporter, DHA1 family, ceroid-lipofuscinosis neuronal protein 7 [K12307]
* CCR75_002529 (94346297): cystinosin [K12386]
* CCR75_008014 (94351740): AP-1 complex subunit gamma-1 [K12391]
* CCR75_007269 (94351001): AP-1 complex subunit beta-1 [K12392]
* CCR75_005587 (94349337): AP-1 complex subunit mu [K12393]
* CCR75_006931 (94350667): AP-1 complex subunit sigma 1/2 [K12394]
* CCR75_007910 (94351637): AP-3 complex subunit mu [K12398]
* CCR75_004559 (94348316): AP-3 complex subunit sigma [K12399]
* CCR75_009191 (94352906): AP-4 complex subunit epsilon-1 [K12400]
* CCR75_003277 (94347045): AP-4 complex subunit mu-1 [K12402]
* CCR75_007965 (94351692): AP-4 complex subunit sigma-1 [K12403]
* CCR75_000998 (94344774): solute carrier family 36 (proton-coupled amino acid transporter) [K14209]
* CCR75_004859 (94348616): solute carrier family 36 (proton-coupled amino acid transporter) [K14209]
* CCR75_001347 (94345122): solute carrier family 15 (peptide/histidine transporter), member 3/4 [K14638]
* CCR75_007128 (94350863): solute carrier family 15 (peptide/histidine transporter), member 3/4 [K14638]
* CCR75_003148 (94346916): Ras-related GTP-binding protein A/B [K16185]
* CCR75_001408 (94345182): Ras-related GTP-binding protein C/D [K16186]
* CCR75_005949 (94349694): vacuolar protein sorting-associated protein 11 [K20179]
* CCR75_004272 (94348029): vacuolar protein sorting-associated protein 18 [K20181]
* CCR75_001850 (94345622): vacuolar protein sorting-associated protein 33A [K20182]
* CCR75_006913 (94350649): vacuolar protein sorting-associated protein 33A [K20182]
* CCR75_006915 (94350651): vacuolar protein sorting-associated protein 33A [K20182]
* CCR75_003132 (94346900): Vam6/Vps39-like protein vacuolar protein sorting-associated protein 39 [K20183]
* CCR75_009442 (94353152): Vam6/Vps39-like protein vacuolar protein sorting-associated protein 39 [K20183]
* CCR75_008951 (94352669): ragulator complex protein LAMTOR2 [K20398]
* CCR75_005177 (94348930): natural resistance-associated macrophage protein 2 [K21398]
* CCR75_008758 (94352478): natural resistance-associated macrophage protein 2 [K21398]
